# Cytoskeleton organisation > microtubular network > Kinesin microtubule-based motor protein activities > motor protein (Kinesin-5)

Organism: Petunia axillaris
Source: MapMan bin assignment (PLAZA 5.0)

Genes assigned to this bin (5):
Peaxi162Scf00407g00069, Peaxi162Scf00072g00021, Peaxi162Scf01023g00417, Peaxi162Scf00836g00218, Peaxi162Scf00597g00827

Identifier: 20.1.3.4
Parent bin: Cytoskeleton organisation > microtubular network > Kinesin microtubule-based motor protein activities
